Lipid metabolism > glycerolipid biosynthesis > phosphatidylethanolamine > CDP-ethanolamine pathway
Spirodela polyrhiza, MapMan bin assignment (PLAZA 5.0)

Identifier: 5.2.4.1
Parent bin: Lipid metabolism > glycerolipid biosynthesis > phosphatidylethanolamine
Child terms with annotated genes: Lipid metabolism > glycerolipid biosynthesis > phosphatidylethanolamine > CDP-ethanolamine pathway > serine decarboxylase (2); Lipid metabolism > glycerolipid biosynthesis > phosphatidylethanolamine > CDP-ethanolamine pathway > ethanolamine kinase (1); Lipid metabolism > glycerolipid biosynthesis > phosphatidylethanolamine > CDP-ethanolamine pathway > CTP:phosphorylethanolamine cytidylyltransferase (2); Lipid metabolism > glycerolipid biosynthesis > phosphatidylethanolamine > CDP-ethanolamine pathway > aminoalcohol phosphotransferase (2)

Lipid metabolism > glycerolipid biosynthesis > phosphatidylethanolamine > CDP-ethanolamine pathway > serine decarboxylase (2):
Spipo10G0026200 Spipo3G0065400

Lipid metabolism > glycerolipid biosynthesis > phosphatidylethanolamine > CDP-ethanolamine pathway > ethanolamine kinase (1):
Spipo21G0002900

Lipid metabolism > glycerolipid biosynthesis > phosphatidylethanolamine > CDP-ethanolamine pathway > CTP:phosphorylethanolamine cytidylyltransferase (2):
Spipo3G0010800, Spipo28G0024800

Lipid metabolism > glycerolipid biosynthesis > phosphatidylethanolamine > CDP-ethanolamine pathway > aminoalcohol phosphotransferase (2):
Spipo16G0036700, Spipo1G0032500
